Organism: Chitinophaga ginsengisoli. Proteins placed by automatic annotation (unreviewed entries).

Sub-pathway: dUMP from dCTP (dUTP route)
Step 2 of 2: dUTP diphosphatase (EC 3.6.1.23). Genes: dut (CLV42_101742, A0A2P8GPT7)
  dUTP + H2O = dUMP + diphosphate + H(+) [RHEA:10248]

Pathway: dUMP biosynthesis (pyrimidine metabolism) in Chitinophaga ginsengisoli.
